Ribosome biogenesis in eukaryotes - Vibrio fluvialis
KEGG pathway vfl03008
Organism: Vibrio fluvialis (Prokaryotes > Bacteria > other Gammaproteobacteria > Vibrio)
The steps and any description are KEGG's general ones. This genome's genes are matched to them by orthology.
Only part of this genome's gene assignments is listed here.
Class: Genetic Information Processing > Translation

[Genes]
- AL536_07990: ribonuclease III [K03685; EC 3.1.26.3]
